Glutathione metabolism in Crinalium epipsammum PCC 9333

Class: Sulfur metabolism. Proteins placed by automatic annotation (unreviewed entries).

Member: gamma-glutamyltransferase (EC 2.3.2.2); glutathione gamma-glutamate hydrolase (EC 3.4.19.13). Genes: Cri9333_0140 (K9VVE6)
  an N-terminal (5-L-glutamyl)-[peptide] + an alpha-amino acid = 5-L-glutamyl amino acid + an N-terminal L-alpha-aminoacyl-[peptide] [RHEA:23904]
  glutathione + H2O = L-cysteinylglycine + L-glutamate [RHEA:28807]
  an S-substituted glutathione + H2O = an S-substituted L-cysteinylglycine + L-glutamate [RHEA:59468]
Member: glutathione gamma-glutamate hydrolase (EC 3.4.19.13); gamma-glutamyltransferase (EC 2.3.2.2). Genes: Cri9333_0240 (K9VVM7)
  glutathione + H2O = L-cysteinylglycine + L-glutamate [RHEA:28807]
  an N-terminal (5-L-glutamyl)-[peptide] + an alpha-amino acid = 5-L-glutamyl amino acid + an N-terminal L-alpha-aminoacyl-[peptide] [RHEA:23904]
  an S-substituted glutathione + H2O = an S-substituted L-cysteinylglycine + L-glutamate [RHEA:59468]
